Pathway: Pyrimidine metabolism - Gimesia alba
KEGG pathway gaz00240
Organism: Gimesia alba (Prokaryotes > Bacteria > Planctomycetota > Gimesia)
Projected from a reference pathway through KEGG orthologs, so not all of it need apply to this organism.
Only part of this genome's gene assignments is listed here.
Class: Metabolism > Nucleotide metabolism

Pyrimidine ribonucleotide biosynthesis, UMP => UDP/UTP,CDP/CTP (module M00052, complete in this genome)
1. UMP <=> UDP. ATP + UMP <=> ADP + UDP (R00158, EC 2.7.4.22). Catalysed by uridylate kinase: pyrH_1 (Pan241w_34630).
2. UDP <=> UTP. ATP + UDP <=> ADP + UTP (R00156, EC 2.7.4.6). Catalysed by nucleoside-diphosphate kinase: ndk (Pan241w_14450).
3. UTP => CTP. ATP + UTP + Ammonia <=> ADP + Orthophosphate + CTP (R00571, EC 6.3.4.2). Catalysed by CTP synthase: pyrG (Pan241w_33810). Alternatively: ATP + UTP + L-Glutamine + H2O <=> ADP + Orthophosphate + CTP + L-Glutamate (R00573, EC 6.3.4.2). Catalysed by CTP synthase: pyrG.
4. CTP <=> CDP. ATP + CDP <=> ADP + CTP (R00570, EC 2.7.4.6). Catalysed by nucleoside-diphosphate kinase: ndk.

Deoxyribonucleotide biosynthesis, ADP/GDP/CDP/UDP => dATP/dGTP/dCTP/dUTP (module M00053, complete in this genome)
1. ADP => dADP. dADP + Thioredoxin disulfide + H2O <=> Thioredoxin + ADP (R02017, EC 1.17.4.1). Catalysed by ribonucleoside-diphosphate reductase alpha chain: nrdA (Pan241w_09280); ribonucleoside-diphosphate reductase beta chain: nrdB (Pan241w_09290).
2. dADP => dATP. ATP + dADP <=> ADP + dATP (R01137, EC 2.7.4.6). Catalysed by nucleoside-diphosphate kinase: ndk.
3. New starting compound: GDP => dGDP. dGDP + Thioredoxin disulfide + H2O <=> GDP + Thioredoxin (R02019, EC 1.17.4.1). Catalysed by ribonucleoside-diphosphate reductase alpha chain: nrdA; ribonucleoside-diphosphate reductase beta chain: nrdB.
4. dGDP => dGTP. ATP + dGDP <=> ADP + dGTP (R01857, EC 2.7.4.6). Catalysed by nucleoside-diphosphate kinase: ndk.
5. New starting compound: CDP => dCDP. dCDP + Thioredoxin disulfide + H2O <=> Thioredoxin + CDP (R02024, EC 1.17.4.1). Catalysed by ribonucleoside-diphosphate reductase alpha chain: nrdA; ribonucleoside-diphosphate reductase beta chain: nrdB.
6. dCDP <=> dCTP. ATP + dCDP <=> ADP + dCTP (R02326, EC 2.7.4.6). Catalysed by nucleoside-diphosphate kinase: ndk.
7. New starting compound: UDP => dUDP. dUDP + Thioredoxin disulfide + H2O <=> Thioredoxin + UDP (R02018, EC 1.17.4.1). Catalysed by ribonucleoside-diphosphate reductase alpha chain: nrdA; ribonucleoside-diphosphate reductase beta chain: nrdB.
8. dUDP <=> dUTP. ATP + dUDP <=> ADP + dUTP (R02331, EC 2.7.4.6). Catalysed by nucleoside-diphosphate kinase: ndk.

Pyrimidine deoxyribonucleotide biosynthesis, UDP => dTTP (module M00938, partly present)
1. UDP => dUDP. Reaction R02018 (nrdA, nrdB), as in step 7 of module M00053.
2. dUDP <=> dUTP. Reaction R02331 (ndk), as in step 8 of module M00053.
3. dUTP => dUMP. Reaction R02100.
4. dUMP => dTMP. 5,10-Methylenetetrahydrofolate + dUMP + NADPH + H+ <=> Tetrahydrofolate + dTMP + NADP+ (R06613, EC 2.1.1.148). Catalysed by thymidylate synthase (FAD): thyX (Pan241w_54020).
5. dTMP => dTDP. ATP + dTMP <=> ADP + dTDP (R02094, EC 2.7.4.9). Catalysed by dTMP kinase: tmk_2 (Pan241w_59710).
6. dTDP <=> dTTP. ATP + dTDP <=> ADP + dTTP (R02093, EC 2.7.4.6). Catalysed by nucleoside-diphosphate kinase: ndk.

Further reactions
- L-Glutamine => Carbamoyl phosphate. 2 ATP + L-Glutamine + HCO3- + H2O <=> 2 ADP + Orthophosphate + L-Glutamate + Carbamoyl phosphate (R00575, EC 6.3.5.5). Catalysed by carbamoyl-phosphate synthase large subunit: carB (Pan241w_57250); carbamoyl-phosphate synthase small subunit: carA (Pan241w_14460).
- Carbamoyl phosphate => N-Carbamoyl-L-aspartate. Carbamoyl phosphate + L-Aspartate <=> Orthophosphate + N-Carbamoyl-L-aspartate (R01397, EC 2.1.3.2). Catalysed by aspartate carbamoyltransferase catalytic subunit: pyrB (Pan241w_25290).
- N-Carbamoyl-L-aspartate <=> (S)-Dihydroorotate. (S)-Dihydroorotate + H2O <=> N-Carbamoyl-L-aspartate (R01993, EC 3.5.2.3). Catalysed by dihydroorotase: pyrC_1 (Pan241w_25280), pyrC_2 (Pan241w_25630).
- (S)-Dihydroorotate <=> Orotate. (S)-Dihydroorotate + NAD+ <=> Orotate + H+ + NADH (R01869, EC 1.3.1.14). Catalysed by dihydroorotate dehydrogenase electron transfer subunit: pyrK (Pan241w_35250); dihydroorotate dehydrogenase (NAD+) catalytic subunit: pyrD (Pan241w_40670).
- Orotate + 5-Phospho-alpha-D-ribose 1-diphosphate <=> Orotidine 5'-phosphate. Orotidine 5'-phosphate + Diphosphate <=> Orotate + 5-Phospho-alpha-D-ribose 1-diphosphate (R01870, EC 2.4.2.10). Catalysed by orotate phosphoribosyltransferase: pyrE_1 (Pan241w_03250), pyrE_2 (Pan241w_55650).
- UMP => Uridine. UMP + H2O <=> Uridine + Orthophosphate (R00963, EC 3.1.3.5). Catalysed by 5'-nucleotidase: nagD (Pan241w_40740); 5'/3'-nucleotidase: surE (Pan241w_39890).
- dUMP => dUDP. ATP + dUMP <=> ADP + dUDP (R02098, EC 2.7.4.9). Catalysed by dTMP kinase: tmk_2.
- dUMP => Deoxyuridine. dUMP + H2O <=> Deoxyuridine + Orthophosphate (R02102, EC 3.1.3.5). Catalysed by 5'-nucleotidase: nagD; 5'/3'-nucleotidase: surE.
- dTMP => Thymidine. dTMP + H2O <=> Thymidine + Orthophosphate (R01569, EC 3.1.3.5). Catalysed by 5'-nucleotidase: nagD; 5'/3'-nucleotidase: surE.
- dTTP => dTMP. dTTP + H2O <=> dTMP + Diphosphate (R11323, EC 3.6.1.9, 3.6.1.-). Catalysed by nucleoside triphosphate diphosphatase: mazG (Pan241w_52150); nucleoside triphosphate pyrophosphatase: yhdE (Pan241w_43560).
- UTP => UMP. UTP + H2O <=> UMP + Diphosphate (R00662, EC 3.6.1.9, 3.6.1.-). Catalysed by nucleoside triphosphate diphosphatase: mazG; nucleoside triphosphate pyrophosphatase: yhdE.
- CTP => CMP. CTP + H2O <=> CMP + Diphosphate (R00515, EC 3.6.1.9, 3.6.1.-). Catalysed by nucleoside triphosphate diphosphatase: mazG; nucleoside triphosphate pyrophosphatase: yhdE.
- Cytosine => Uracil. Cytosine + H2O <=> Uracil + Ammonia (R00974, EC 3.5.4.1). Catalysed by cytosine/creatinine deaminase: tadA_1 (Pan241w_20050).
- CMP => Cytidine. CMP + H2O <=> Cytidine + Orthophosphate (R00511, EC 3.1.3.5). Catalysed by 5'-nucleotidase: nagD; 5'/3'-nucleotidase: surE.
- CMP <=> CDP. ATP + CMP <=> ADP + CDP (R00512, EC 2.7.4.25). Catalysed by CMP/dCMP kinase: cmk (Pan241w_28150).
- dCMP => Deoxycytidine. dCMP + H2O <=> Deoxycytidine + Orthophosphate (R01664, EC 3.1.3.5). Catalysed by 5'-nucleotidase: nagD; 5'/3'-nucleotidase: surE.
- dCMP <=> dCDP. ATP + dCMP <=> ADP + dCDP (R01665, EC 2.7.4.25). Catalysed by CMP/dCMP kinase: cmk.
- 2'-Deoxy-5-hydroxymethylcytidine-5'-diphosphate => 2'-Deoxy-5-hydroxymethylcytidine-5'-triphosphate. 2'-Deoxy-5-hydroxymethylcytidine-5'-diphosphate + ATP <=> 2'-Deoxy-5-hydroxymethylcytidine-5'-triphosphate + ADP (R00139, EC 2.7.4.6). Catalysed by nucleoside-diphosphate kinase: ndk.
- dCTP => dUTP. dCTP + H2O <=> dUTP + Ammonia (R02325, EC 3.5.4.13). Catalysed by dCTP deaminase: dcd (Pan241w_52060).
- 5-Methylcytosine => Thymine. 5-Methylcytosine + H2O <=> Thymine + Ammonia (R01411, EC 3.5.4.1). Catalysed by cytosine/creatinine deaminase: tadA_1.
- 3'-UMP => Uridine. 3'-UMP + H2O <=> Uridine + Orthophosphate (R01877, EC 3.1.3.6). Catalysed by 5'/3'-nucleotidase: surE.
- 3'-CMP => Cytidine. 3'-CMP + H2O <=> Cytidine + Orthophosphate (R02370, EC 3.1.3.6). Catalysed by 5'/3'-nucleotidase: surE.

Modules complete in this genome
- Pyrimidine ribonucleotide biosynthesis, UMP => UDP/UTP,CDP/CTP (M00052)
- Deoxyribonucleotide biosynthesis, ADP/GDP/CDP/UDP => dATP/dGTP/dCTP/dUTP (M00053)
